A KEGG organism pathway
Organism: Roseitalea porphyridii (Prokaryotes > Bacteria > Alphaproteobacteria > Roseitalea)
Derived from the reference map by orthology, which does not show that the pathway is active here.

Reactions
- Chloroacetaldehyde => Chloroacetic acid. Chloroacetaldehyde + NAD+ + H2O <=> Chloroacetic acid + NADH + H+ (R05286, EC 1.2.1.3). Catalysed by aldehyde dehydrogenase (NAD+): E0E05_03145, E0E05_02695, E0E05_06140.
- Chloroacetic acid => Glycolate. Chloroacetic acid + H2O <=> Glycolate + Hydrochloric acid (R05287, EC 3.8.1.2). Catalysed by 2-haloacid dehalogenase: E0E05_12655, E0E05_05250, E0E05_04925.
- trans-3-Chloro-2-propene-1-ol => trans-3-Chloroallyl aldehyde. trans-3-Chloro-2-propene-1-ol + NAD+ <=> trans-3-Chloroallyl aldehyde + NADH + H+ (R05233, EC 1.1.1.1). Catalysed by S-(hydroxymethyl)glutathione dehydrogenase / alcohol dehydrogenase: E0E05_05595.
- trans-3-Chloroallyl aldehyde => trans-3-Chloroacrylic acid. trans-3-Chloroallyl aldehyde + H2O <=> trans-3-Chloroacrylic acid + 2 H+ (R05237, EC 1.2.1.3). Catalysed by aldehyde dehydrogenase (NAD+): E0E05_03145, E0E05_02695, E0E05_06140.
- cis-3-Chloro-2-propene-1-ol => cis-3-Chloroallyl aldehyde. cis-3-Chloro-2-propene-1-ol + NAD+ <=> cis-3-Chloroallyl aldehyde + NADH + H+ (R05234, EC 1.1.1.1). Catalysed by S-(hydroxymethyl)glutathione dehydrogenase / alcohol dehydrogenase: E0E05_05595.
- cis-3-Chloroallyl aldehyde => cis-3-Chloroacrylic acid. cis-3-Chloroallyl aldehyde + H2O <=> cis-3-Chloroacrylic acid + 2 H+ (R05238, EC 1.2.1.3). Catalysed by aldehyde dehydrogenase (NAD+): E0E05_03145, E0E05_02695, E0E05_06140.

The pathway described above: Chloroalkane and chloroalkene degradation - Roseitalea porphyridii
KEGG pathway rpod00625
Class: Metabolism > Xenobiotics biodegradation and metabolism
